# Penicillin and cephalosporin biosynthesis - Amycolatopsis mediterranei S699
KEGG pathway amm00311
Organism: Amycolatopsis mediterranei S699 (Prokaryotes > Bacteria > Actinomycetota > Amycolatopsis)
Projected from a reference pathway through KEGG orthologs, so not all of it need apply to this organism.
Class: Metabolism > Biosynthesis of other secondary metabolites

Penicillins (Penams) and cephalosporins (cephems) are beta-lactam antibiotics containing 6-aminopenicillanate (6-APA) and 7-aminocephalosporanate (7-ACA) nuclei, respectively. 6-APA and 7-ACA are key intermediates for a variety of semisynthetic penicillin and cephalosporin derivatives. Penicillins are produced only by fungi, while cephalosporins (including cephamycins) are produced by fungi and bacteria. Both antibiotics are synthesized from L-2-aminoadipate, L-cysteine and L-valine through a common pathway. It starts with the condensation of these three amino acids by the non-ribosomal peptide synthetase to form the tripeptide delta-(L-2-aminoadipyl)-L-cysteinyl-D-valine (ACV). The linear ACV tripeptide is then converted to bicyclic isopenicillin N by isopenicillin N synthase, in which the beta-lactam ring is formed. Isopenicillin N is the branch point of penicillin and cephalosporin pathways.

## Reactions
  Cephalosporin C => (7R)-7-(5-Carboxy-5-oxopentanoyl)aminocephalosporinate. Cephalosporin C + H2O + Oxygen <=> (7R)-7-(5-Carboxy-5-oxopentanoyl)aminocephalosporinate + Ammonia + Hydrogen peroxide (R07400, EC 1.4.3.3). Catalysed by D-amino-acid oxidase: AMES_2653.
  Penicillin => Penicilloic acid. Penicillin + H2O <=> Penicilloic acid (R06363, EC 3.5.2.6). Catalysed by beta-lactamase class A: AMES_3422, ampC (AMES_6854), ampC (AMES_5065), AMES_5062.
